Isoleucine, leucine, valine biosynthesis in Candidatus Methanogranum sp. U3.2.1

Genome GCA_019262145.1 (Thermoplasmatota); 9 of 11 orthologous groups present.

- IlvB, Acetolactate synthase large subunit (COG0028; EC 2.2.1.6): KRP56_03525 (UAL08326.1, 368 aa), KRP56_07305 (UAL07603.1, 555 aa), KRP56_07310 (UAL07604.1, 556 aa)
- IlvH, Acetolactate synthase small subunit (COG0440; EC 2.2.1.6): KRP56_00645 (UAL07810.1, 120 aa)
- IlvC, Ketol-acid reductoisomerase (COG0059; EC 1.1.1.86): KRP56_07315 (UAL07605.1, 328 aa)
- IlvD, Dihydroxyacid dehydratase (COG0129; EC 4.2.1.9): KRP56_01745 (UAL08423.1, 548 aa)
- LeuA, Isopropylmalate synthase (COG0119; EC 2.3.3.13): KRP56_01640 (UAL07984.1, 374 aa), KRP56_02715 (UAL08176.1, 395 aa), KRP56_05145 (UAL07228.1, 530 aa), KRP56_06505 (UAL08493.1, 522 aa)
- LeuC, 3-isopropylmalate dehydratase large subunit (COG0065; EC 4.2.1.33): KRP56_01645 (UAL07985.1, 402 aa), KRP56_05140 (UAL07227.1, 419 aa)
- LeuD, 3-isopropylmalate dehydratase small subunit (COG0066; EC 4.2.1.33): KRP56_01650 (UAL07986.1, 156 aa), KRP56_05135 (UAL07226.1, 163 aa)
- IlvE, Branched-chain amino acid aminotransferase (COG0115; EC 2.6.1.42): KRP56_00650 (UAL07811.1, 308 aa), KRP56_05290 (UAL07255.1, 240 aa)
- AspB, Alanine aminotransferase (COG0436; EC 2.6.1.2): KRP56_00925 (UAL07859.1, 385 aa), KRP56_01930 (UAL08032.1, 375 aa), KRP56_03290 (UAL08283.1, 401 aa), KRP56_07285 (UAL08506.1, 388 aa), KRP56_07740 (UAL07680.1, 386 aa)
Not found in this genome: IlvA (COG1171), TyrB (COG1448)
